Organism: Alloprevotella tannerae ATCC 51259
Category: Metabolite Pathway / Metabolic
Propagated by homology from SMP0000791

Summary
L-Alanine is an essential component of both proteins and Peptidoglycan. Peptidoglycan also contain about three molecules of D-alanine for every L-alanine, comprising of only about 10% of the total alanine synthesized flowing into peptidoglycan. (More info can be found at L-alanine metabolism pathway: PW000788 or SMP0000810) In this pathway, D-amino acid dehydrogenase degrades D-alanine to form pyruvate, pyruvate then serving as a source of carbon for central metabolism. D-alanine can be formed by either biosynthetic alanine racemase or catabolic alanine racemase. D-alanine is required for forming cell wall peptidoglycan (murein). D-alanine is metabolized by ATP driven D-alanine ligase A and B resulting in D-alanyl-D-alanine. This product is incorporated into peptidoglycan biosynthesis.

Proteins
D-alanine--D-alanine ligase; UDP-N-acetylmuramoylalanine--D-glutamate ligase; Pyruvate dehydrogenase

Genes in the diagram
alr, murD, GCWU000325_01918

Compounds and other labels in the diagram
1,6-Anhydrous-N-Acetylmuramyl-tetrapeptide; 1,6-Anhydrous-N-Acetylmuramyl-tripeptide; Adenosine diphosphate; Adenosine triphosphate; Ammonium; an electron-transfer quinone; Aspartate; D-Alanine; D-Alanyl-D-alanine; electron-transfer quinol; L-Alanine;  L-Glutamate; Ornithine; Phosphate; Protein; Pyruvic acid; quinol; Quinone; UDP-N-acetylmuramoylalanine--D-glutamate ligase; Water

Pathway: D-Alanine Metabolism (SMP0379437)